Spermidine biosynthesis in Cronobacter sakazakii ATCC BAA-894

Class: Amine and polyamine biosynthesis. Proteins placed by automatic annotation (unreviewed entries).

Sub-pathway: spermidine from putrescine
Step 1 of 1: spermidine synthase (EC 2.5.1.16). Genes: speE (ESA_03212, A7MGP1)
  S-adenosyl 3-(methylsulfanyl)propylamine + putrescine = S-methyl-5'-thioadenosine + spermidine + H(+) [RHEA:12721]
